EMBL GEMs Paracoccus sediminis DSM 26170, a genome-scale metabolic model of Paracoccus sediminis DSM 26170: subsystems with one or two reactions
The model file names no subsystems; reactions are grouped by the subsystem or pathway that their identifiers have in BiGG, VMH, KEGG or MetaCyc, so a group may be only a fragment of its pathway.

Benzoate degradation
- CoA + 3-Oxoadipyl-CoA -> Acetyl-CoA + Succinyl-CoA in the cytosol. 3-oxoadipyl-CoA thiolase (EC 2.3.1.174), encoded by WP_089387323.1 or WP_089387866.1.

Urea cycle and metabolism of amino groups
- 4-Aminobutanal + H2O + NADP+ -> 4-Aminobutanoate + 2 H+ + NADPH in the cytosol. 4-Aminobutyraldehyde:NAD+ oxidoreductase (EC 1.2.1.3), encoded by WP_089386972.1.

Carbohydrate Metabolism
- (S)-2-Acetolactate + H+ -> CO2 + R Acetoin in the cytosol. Acetolactate decarboxylase (EC 4.1.1.5), no gene assigned.

Propanoate metabolism
- ATP + CoA + Propionate (n-C3:0) -> AMP + Propanoyl-CoA + Diphosphate in the cytosol. Acetyl-CoA synthase (propionate) (EC 6.2.1.17), encoded by WP_089388289.1.
- ATP + Bicarbonate + Propanoyl-CoA -> ADP + H+ + (S)-Methylmalonyl-CoA + Phosphate in the cytosol. Propionyl-CoA carboxylase (EC 6.4.1.3), encoded by WP_089388825.1.

Nucleotides
- DAMP + DATP <-> 2 DADP in the cytosol. Adenylate kinase (d form), encoded by WP_089386340.1.
- ATP + H+ + Sulfate -> Adenosine 5'-phosphosulfate + Diphosphate in the cytosol. Sulfate adenylyltransferase (EC 2.7.7.4), encoded by WP_089388673.1.

Purine metabolism (De novo)
- 5-amino-1-(5-phospho-D-ribosyl)imidazole + ATP + CO2 + H2O -> 5-amino-1-(5-phospho-D-ribosyl)imidazole-4-carboxylate + ADP + 2 H+ + Phosphate in the cytosol. Phosphoribosylaminoimidazole carboxylase  ATP dependent, encoded by WP_089388678.1 and WP_089388679.1.

IMP Biosynthesis
- 5-amino-1-(5-phospho-D-ribosyl)imidazole + CO2 <-> 5-amino-1-(5-phospho-D-ribosyl)imidazole-4-carboxylate + H+ in the cytosol. Phosphoribosylaminoimidazole carboxylase (EC 4.1.1.21), encoded by WP_089388678.1 and WP_089388679.1.

Stickland Reaction
- 2-Oxoglutarate + D-Alanine <-> D-Glutamate + Pyruvate in the cytosol. D-alanine transaminase (EC 2.6.1.21), encoded by WP_089388228.1.

Redox Metabolism
- Hydrogen peroxide + Methanol -> Formaldehyde + 2 H2O in the cytosol. Peroxidase (multiple substrates) (EC 1.11.1.7), encoded by WP_089386846.1.
- Formaldehyde + H2O + NAD+ -> Formate + 2 H+ + NADH in the cytosol. Aldehyde dehydrogenase  formaldehyde  NAD (EC 1.2.1.46), encoded by WP_089387256.1.

Purine metabolism
- Allantoin [extracellular space] + H+ [extracellular space] <-> Allantoin [cytosol] + H+ [cytosol]. Allantoin transport in via proton symport, encoded by WP_089388065.1.
- Guanosine + H2O -> Guanine + D-Ribose in the cytosol. Gnnuc (EC 3.2.2.8), encoded by WP_089388660.1.

Glycine, serine and threonine metabolism
- Betaine aldehyde + H2O + NAD+ -> Glycine betaine + 2 H+ + NADH in the cytosol. Betaine-aldehyde dehydrogenase (EC 1.2.1.8), encoded by WP_089386543.1 or WP_089388935.1.
- Glycine + H+ + Lipoylprotein -> CO2 + S Aminomethyldihydrolipoylprotein in the cytosol. Glycine-cleavage complex (EC 1.4.4.2), encoded by WP_089387167.1.

Alternate Carbon and Nitrogen source, Amines and Polyamines Metabolism
- Betaine aldehyde + H2O + NADP+ -> Glycine betaine + 2 H+ + NADPH in the cytosol. Betaine-aldehyde dehydrogenase (EC 1.2.1.8), encoded by WP_089386543.1 or WP_089388935.1.
- H2O + Choline sulfate -> Choline + H+ + Sulfate in the cytosol. CHOLINE-SULFATASE-RXN (EC 3.1.6.6), encoded by WP_089386688.1.

Glycerolipid Synthesis
- H2O + CDP-Diacylglycerol Hp specific -> CMP + 2 H+ + Phosphatidic acid Hp specific in the cytosol. CDAPPA HP (EC 3.6.1.26), no gene assigned.
- CTP + H+ + Phosphatidic acid Hp specific <-> Diphosphate + CDP-Diacylglycerol Hp specific in the cytosol. DASYN HP (EC 2.7.7.41), encoded by WP_089388595.1.

Cellulose Metabolism
- Phosphate + Cellobiose <-> D-Glucose 1-phosphate + D-Glucose in the cytosol. Cellobiose phosphorylase (EC 2.4.1.20), encoded by WP_089386588.1.

Other Amino Acid Metabolism
- Choline + NAD+ -> Betaine aldehyde + H+ + NADH in the cytosol. Choline dehydrogenase (EC 1.1.1.1), encoded by WP_089386544.1 or WP_089388700.1.

Transport, ABC system
- ATP [cytosol] + H2O [cytosol] + Choline sulfate [periplasm] -> ADP [cytosol] + H+ [cytosol] + Phosphate [cytosol] + Choline sulfate [cytosol]. Choline sulfate ABC transporter, encoded by WP_089386282.1 and WP_089386562.1.
- ATP [cytosol] + H2O [cytosol] + Urea [periplasm] -> ADP [cytosol] + H+ [cytosol] + Phosphate [cytosol] + Urea [cytosol]. Urea transport via ABC system (periplasm), encoded by WP_089386444.1 and WP_089387070.1 and WP_089387071.1 and WP_089387072.1 and WP_089387074.1.

Folate biosynthesis
- Dihydroneopterin -> Glycolaldehyde + 2 Amino 4 hydroxy 6 hydroxymethyl 7 8 dihydropteridine in the cytosol. Dihydroneopterin aldolase, no gene assigned.
- 4-Aminobenzoate + 2 Amino 4 hydroxy 6 hydroxymethyl 7 8 dihydropteridine -> Dihydropteroate + H2O in the cytosol. Dihydropteroate synthase, encoded by WP_089386465.1.

Phenylacetyl-CoA pathway
- CoA + 2 H2O + 1,2-Dihydroxy-1,2-dihydrophenylacetyl-CoA -> (3S)-3-Hydroxyadipyl-CoA + Acetyl-CoA + H+ + H2 in the cytosol. 1,2-Dihydroxy-1,2-dihydrophenylacetyl-CoA Hydratase/Isomerase/Ketothiolase complex, encoded by WP_089387866.1 and WP_089387873.1 and WP_089387879.1.

Fructose and mannose metabolism
- D-Fructose 1-phosphate <-> Dihydroxyacetone phosphate + D-Glyceraldehyde in the cytosol. D Fructose 1 phosphate D glyceraldehyde 3 phosphate lyase (EC 4.1.2.13), encoded by WP_089388707.1.
- GTP + H+ + D-Mannose 1-phosphate -> GDP-D-mannose + Diphosphate in the cytosol. Mannose 1 phosphate guanylyltransferase (EC 2.7.7.13), encoded by WP_089387143.1.

Methane metabolism
- Formate + NAD+ -> CO2 + NADH in the cytosol. Formate dehydrogenase (EC 1.2.1.2), encoded by (WP_089387858.1 and WP_089388118.1) or (WP_089388716.1 and WP_089388717.1 and WP_089388718.1) or (WP_089388117.1 and WP_089388119.1 and WP_089388120.1 and WP_089388121.1).

Phosphate and sulfur
- O2 + Taurine + Flavin mononucleotide reduced -> FMN + H+ + H2O + Sulfite + Aminoacetaldehyde in the cytosol. FMN dependent monooxygenase  taurine, no gene assigned.

Energy Metabolism
- 2 Fe3+ [extracellular space] + Ubiquinol [cytosol] -> 2 Fe2+ [extracellular space] + 2 H+ [extracellular space] + Ubiquinone [cytosol]. Quinon:iron(III) oxidoreductase, no gene assigned.
- 3 H+ [cytosol] + NADH [cytosol] + Ubiquinone [cytosol] -> NAD+ [cytosol] + 2 H+ [extracellular space] + Ubiquinol [cytosol]. NADH dehydrogenase, encoded by WP_089389411.1.

Membrane bioenergetics
- FMN + H+ + NADPH -> NADP+ + Flavin mononucleotide reduced in the cytosol. FMN reductase  NADPH dependent, no gene assigned.

Glycolysis
- FAD [cytosol] + D-Gluconate [periplasm] <-> FADH2 [cytosol] + 2-Dehydro-D-gluconate [periplasm]. GADktpp (EC 1.1.99.3), encoded by WP_089386299.1 and WP_089389287.1.

One carbon pool by folate
- 5,6,7,8-Tetrahydrofolate + S Aminomethyldihydrolipoylprotein -> 5,10-Methylenetetrahydrofolate + Ammonium + Dihydrolipolprotein in the cytosol. Glycine cleavage complex (EC 2.1.2.10), encoded by WP_089388851.1 or WP_089389278.1.

Glyoxylate Metabolism
- Glyoxylate + H+ + NADH -> Glycolate + NAD+ in the cytosol. Glycolate dehydrogenase (NAD) (EC 1.1.1.79), encoded by WP_089388446.1.
- Glyoxylate + H+ + NADPH -> Glycolate + NADP+ in the cytosol. Glycolate dehydrogenase (NADP) (EC 1.1.1.79), encoded by WP_089388446.1.

Terpenoid backbone biosynthesis
- Hydroxymethylglutaryl CoA -> Acetoacetate + Acetyl-CoA in the cytosol. Hydroxymethylglutaryl-CoA lyase (EC 4.1.3.4), encoded by WP_089387645.1 or WP_089388867.1.

Channel-type facilitator
- Potassium [cytosol] + H+ [extracellular space] -> H+ [cytosol] + Potassium [extracellular space]. Potassium transport out via proton antiport, encoded by WP_089389056.1 or WP_089389058.1 or WP_089389090.1.

Starch and sucrose metabolism
- H2O + Maltose -> 2 D-Glucose in the cytosol. Alpha glucosidase (EC 3.2.1.20), encoded by WP_089386970.1.

Inositol phosphate metabolism
- D-Glucose 6-phosphate -> 1D-myo-Inositol 1-phosphate in the cytosol. Myo Inositol 1 phosphate synthase (EC 5.5.1.4), no gene assigned.

1 2 Propanediol Catabolism
- CoA + NAD+ + Propanal <-> H+ + NADH + Propanoyl-CoA in the cytosol. Methylmalonate-semialdehyde dehydrogenase (propanol) (EC 1.2.1.87), encoded by WP_089386728.1.

Inositol Metabolism
- CoA + Malonate semialdehyde + NAD+ -> Acetyl-CoA + CO2 + NADH in the cytosol. Methylmalonate-semialdehyde dehydrogenase (malonic semialdehyde) (EC 1.2.1.27), encoded by WP_089386728.1.

Sugar Metabolism
- Maltoheptaose -> Maltooligosyltrehalose in the cytosol. MOTS, encoded by WP_089387704.1.
- H2O + Maltooligosyltrehalose -> Maltopentaose + Trehalose in the cytosol. MOTH, encoded by WP_089387705.1.

Other
- H+ + Ammonia <-> Ammonium in the cytosol. Ammomnium proton dissociation, spontaneous (no gene).

Biomass and maintenance functions
- ATP + H2O -> ADP + H+ + Phosphate in the cytosol. Nucleoside-triphosphatase (ATP) (EC 3.6.4.9), encoded by WP_089386780.1 or WP_089387237.1.
- ATP + H2O -> ADP + H+ + Phosphate in the cytosol. ATP maintenance requirement (EC 3.6.1.15, 3.6.1.3, 3.6.1.5), spontaneous (no gene).

Photorespiration/Glyoxylate Degredation
- H+ + Oxalate -> CO2 + Formate in the cytosol. Oxalate decarboxylase (EC 4.1.1.2), encoded by WP_089387561.1.

Phenylalanine metabolism
- H2 + O2 + Phenylacetyl-CoA -> 1,2-Dihydroxy-1,2-dihydrophenylacetyl-CoA in the cytosol. Phenylacetyl-CoA oxygenase/reductase, encoded by (WP_089387867.1 and WP_089387868.1 and WP_089387869.1 and WP_089387870.1 and WP_089387871.1) or (WP_089387867.1 and WP_089387868.1 and WP_089387869.1 and WP_089387870.1 and WP_089389060.1).

Respiration
- ATP + Diphosphate -> ADP + Inorganic triphosphate in the cytosol. Polyphosphate kinase, encoded by WP_089386452.1 or WP_089389053.1.
- ATP + Phosphate -> ADP + Diphosphate in the cytosol. Polyphosphate kinase, encoded by WP_089389053.1.

Vitamin B6 metabolism
- O2 + Pyridoxine -> Hydrogen peroxide + Pyridoxal in the cytosol. Pyridoxine oxidase (EC 1.4.3.5), encoded by WP_080620501.1 or WP_089387780.1.

Cofactor Metabolism
- Isochorismate + Succinic semialdehyde -> 2-Succinyl-6-hydroxy-2,4-cyclohexadiene-1-carboxylate + Pyruvate in the cytosol. SHCHCS, no gene assigned.

Glycogen and sucrose metabolism
- D-Fructose 6-phosphate + UDPglucose -> H+ + Sucrose 6-phosphate + UDP in the cytosol. Sucrose phosphate synthase (EC 2.4.1.14), encoded by WP_089387901.1.

Alanine, aspartate and glutamate metabolism
- Pyruvate + L-Serine <-> L-Alanine + Hydroxypyruvate in the cytosol. Serine-pyruvate aminotransferase (EC 2.6.1.51), encoded by WP_089388978.1.

Oxidoreduction of electron transfer metabolites
- H+ + NADPH + Succinyl-CoA <-> CoA + NADP+ + Succinic semialdehyde in the cytosol. Succinyl-coA reductase (NADPH) (EC 1.2.1.76), encoded by WP_089388401.1.

SUCC transport
- ATP [cytosol] + H2O [cytosol] + Succinate [extracellular space] -> ADP [cytosol] + H+ [cytosol] + Phosphate [cytosol] + Succinate [cytosol]. Succinate transport via ABC system, encoded by WP_089387648.1.

Tryptophan metabolism
- 2-Oxoglutarate + L-Tryptophan <-> L-Glutamate + Indolepyruvate in the cytosol. Tryptophan transaminase (EC 2.6.1.27), encoded by WP_089387634.1 or WP_089387775.1.

UREA CYCLE
- 2 H+ + H2O + Urea -> CO2 + 2 Ammonium in the cytosol. Urease (EC 3.5.1.5), encoded by (WP_089387078.1 and WP_089387079.1 and WP_089387081.1) or (WP_089387075.1 and WP_089387076.1 and WP_089387077.1 and WP_089387078.1 and WP_089387079.1 and WP_089387081.1 and WP_089387082.1).